DTDP-L-rhamnose biosynthesis in Nocardioides turkmenicus

Class: Carbohydrate biosynthesis. Proteins placed by automatic annotation (unreviewed entries).

Other members. Genes: G5C66_12440 (A0A6M1R7L3)
